Organism: Drosophila persimilis. Proteins placed by automatic annotation (unreviewed entries).

Sub-pathway: (S)-dihydroorotate from bicarbonate
Step 2 of 3: aspartate carbamoyltransferase (EC 2.1.3.2); carbamoyl-phosphate synthase (glutamine-hydrolyzing) (EC 6.3.5.5); dihydroorotase (EC 3.5.2.3); carbamoyl-phosphate synthase (ammonia) (EC 6.3.4.16); glutaminase (EC 3.5.1.2). Genes: Dper\GL20254 (Dper_GL20254, B4GXJ3)
  carbamoyl phosphate + L-aspartate = N-carbamoyl-L-aspartate + phosphate + H(+) [RHEA:20013]
  hydrogencarbonate + L-glutamine + 2 ATP + H2O = carbamoyl phosphate + L-glutamate + 2 ADP + phosphate + 2 H(+) [RHEA:18633]
  (S)-dihydroorotate + H2O = N-carbamoyl-L-aspartate + H(+) [RHEA:24296]
  hydrogencarbonate + NH4(+) + 2 ATP = carbamoyl phosphate + 2 ADP + phosphate + 2 H(+) [RHEA:18029]
  L-glutamine + H2O = L-glutamate + NH4(+) [RHEA:15889]

Sub-pathway: orotate from (S)-dihydroorotate (quinone route)
Step 1 of 1: dihydroorotate dehydrogenase (quinone) (EC 1.3.5.2). Genes: Dper\GL24502 (Dper_GL24502, B4G460)
  (S)-dihydroorotate + a quinone = orotate + a quinol [RHEA:30187]

Not placed at a step:
Other members. Genes: Dper\GL12682 (Dper_GL12682, B4GM06), Dper\GL26798 (Dper_GL26798, B4H2F8)

Pathway: UMP biosynthesis via de novo pathway (pyrimidine metabolism) in Drosophila persimilis.
